Valine, leucine and isoleucine degradation in Rhodotorula diobovata
Subsystem of Rhodotorula_diobovata_UCD-FST_08-225_GCA_006352295.1-O--247.306813908528 (zoey-rw/soil_microbe_GEMs), a genome-scale metabolic model of Rhodotorula diobovata. It holds 3 reactions and 3 genes.
The model file names no subsystems; reactions are grouped by the subsystem or pathway that their identifiers have in BiGG, VMH, KEGG or MetaCyc, so a group may be only a fragment of its pathway.

1. L-Leucine:2-oxoglutarate aminotransferase (2.6.1.6|2.6.1.42|2.6.1.67) (UF01231_M)
   4-methyl-2-oxopentanoate + L-glutamate <=> 2-oxoglutarate + L-leucine zwitterion  (mitochondrion)
   Genes: TNY24775.1 or TNY22575.1 or TNY19737.1

2. (R)-Methylmalonyl-CoA CoA-carbonylmutase (5.4.99.2) (UF02233_M)
   (R)-methylmalonyl-CoA <=> succinyl-CoA  (mitochondrion)

3. propanoyl-CoA:carbon-dioxide ligase (ADP-forming) (6.4.1.3) (UF02389_M)
   ATP(4-) + propionyl-CoA(4-) + hydrogencarbonate => ADP(3-) + phosphate + (S)-methylmalonyl-CoA + H+  (mitochondrion)

Genes: TNY24775.1, TNY22575.1, TNY19737.1